MapMan bin: RNA processing > pre-mRNA splicing > U2-type-intron-specific major spliceosome > U4/U6 U5 small nuclear ribonucleoprotein particle (snRNP)
Species: Brachypodium distachyon
Database: MapMan bin assignment (PLAZA 5.0)
Identifier: 16.2.1.5
Parent bin: RNA processing > pre-mRNA splicing > U2-type-intron-specific major spliceosome
Child terms with annotated genes: RNA processing > pre-mRNA splicing > U2-type-intron-specific major spliceosome > U4/U6 U5 small nuclear ribonucleoprotein particle (snRNP) > protein factor (snRNP27) (1); RNA processing > pre-mRNA splicing > U2-type-intron-specific major spliceosome > U4/U6 U5 small nuclear ribonucleoprotein particle (snRNP) > protein factor (SNU23) (1); RNA processing > pre-mRNA splicing > U2-type-intron-specific major spliceosome > U4/U6 U5 small nuclear ribonucleoprotein particle (snRNP) > protein factor (PRPF3) (1); RNA processing > pre-mRNA splicing > U2-type-intron-specific major spliceosome > U4/U6 U5 small nuclear ribonucleoprotein particle (snRNP) > protein factor (USP39) (1)

RNA processing > pre-mRNA splicing > U2-type-intron-specific major spliceosome > U4/U6 U5 small nuclear ribonucleoprotein particle (snRNP) > protein factor (snRNP27) (1):
- LOC100845591 (U4/U6.U5 small nuclear ribonucleoprotein 27 kDa protein)

RNA processing > pre-mRNA splicing > U2-type-intron-specific major spliceosome > U4/U6 U5 small nuclear ribonucleoprotein particle (snRNP) > protein factor (SNU23) (1):
- LOC100829988 (zinc finger matrin-type protein 2)

RNA processing > pre-mRNA splicing > U2-type-intron-specific major spliceosome > U4/U6 U5 small nuclear ribonucleoprotein particle (snRNP) > protein factor (PRPF3) (1):
- LOC100834120 (protein RDM16)

RNA processing > pre-mRNA splicing > U2-type-intron-specific major spliceosome > U4/U6 U5 small nuclear ribonucleoprotein particle (snRNP) > protein factor (USP39) (1):
- LOC100842673 (U4/U6.U5 tri-snRNP-associated protein 2)
